Organism: Couchioplanes caeruleus subsp. caeruleus. Proteins placed by automatic annotation (unreviewed entries).

Sub-pathway: UDP from UMP (UMPK route)
Step 1 of 1: UMP kinase (EC 2.7.4.22). Genes: pyrH (BG844_31840, A0A1K0FCA9)
  UMP + ATP = UDP + ADP [RHEA:24400]

Sub-pathway: CTP from UDP
Step 2 of 2: CTP synthase (glutamine hydrolyzing) (EC 6.3.4.2). Genes: pyrG (BG844_16650, A0A1K0GLI9)
  UTP + L-glutamine + ATP + H2O = CTP + L-glutamate + ADP + phosphate + 2 H(+) [RHEA:26426]
  UTP + NH4(+) + ATP = CTP + ADP + phosphate + 2 H(+) [RHEA:16597]
  L-glutamine + H2O = L-glutamate + NH4(+) [RHEA:15889]

Pathway: CTP biosynthesis via de novo pathway (pyrimidine metabolism) in Couchioplanes caeruleus subsp. caeruleus.
